One subsystem of Gemmobacter-aquarius (paromita98/RECONSTRUCTION-OF-GENOME-SCALE-METABOLIC-MODEL), a genome-scale metabolic model of Paragemmobacter aquarius: 31 reactions and 3 genes.

1. Succinyl-CoA:acetyl-CoA C-acyltransferase, EC 2.3.1.9, 2.3.1.16
   CoA + 3-Oxoadipyl-CoA -> Acetyl-CoA + Succinyl-CoA  (cytosol)

2. acetyl-CoA:propanoyl-CoA 2-C-acetyltransferase, EC 2.3.1.9, 2.3.1.16
   Acetyl-CoA + Propionyl-CoA <-> CoA + 2-Methylacetoacetyl-CoA  (cytosol)

3. (2S,3S)-3-hydroxy-2-methylbutanoyl-CoA:NAD+ oxidoreductase, EC 1.1.1.178
   NAD + 2-methyl-3-hydroxy-butyryl-CoA <-> H+ + NADH + 2-Methylacetoacetyl-CoA  (cytosol)

4. 3-hydroxy-2-methylbutyryl-CoA-dehydrogenase, EC 1.1.1.178
   NAD + 3-Hydroxy-2-methyl-butyryl-CoA <-> 2 H+ + NADH + 2-Methylacetoacetyl-CoA  (cytosol)

5. butanoyl-CoA:acetyl-CoA C-butanoyltransferase, EC 2.3.1.9, 2.3.1.16
   Acetyl-CoA + Butyryl-CoA <-> CoA + 3-Oxohexanoyl-CoA  (cytosol)

6. Octanoyl-CoA:acetyl-CoA C-acyltransferase, EC 2.3.1.9, 2.3.1.16
   Acetyl-CoA + Octanoyl-CoA <-> CoA + 3-Oxodecanoyl-CoA  (cytosol)

7. myristoyl-CoA:acetylCoA C-myristoyltransferase, EC 2.3.1.9, 2.3.1.16
   Acetyl-CoA + Myristoyl-CoA <-> CoA + 3-Oxopalmitoyl-CoA  (cytosol)

8. Decanoyl-CoA:acetyl-CoA C-acyltransferase, EC 2.3.1.9, 2.3.1.16
   Acetyl-CoA + Decanoyl-CoA <-> CoA + 3-Oxododecanoyl-CoA  (cytosol)

9. Hexanoyl-CoA:acetyl-CoA C-acyltransferase, EC 2.3.1.9, 2.3.1.16
   Acetyl-CoA + Hexanoyl-CoA <-> CoA + 3-Oxooctanoyl-CoA  (cytosol)

10. rxn03796, EC 2.3.1.9, 2.3.1.16
   CoA + Benzoyl acetyl-CoA <-> H+ + Acetyl-CoA + Benzoyl-CoA  (cytosol)

11. Acyl-CoA:acetyl-CoA C-acyltransferase, EC 2.3.1.9, 2.3.1.16
   Acetyl-CoA + Acyl-CoA <-> CoA + 3-Oxoacyl-CoA  (cytosol)

12. Lauroyl-CoA:acetyl-CoA C-acyltransferase, EC 2.3.1.9, 2.3.1.16
   Acetyl-CoA + Lauroyl-CoA <-> CoA + 3-Oxotetradecanoyl-CoA  (cytosol)

13. rxn07681, EC 2.3.1.9, 2.3.1.16
   Acetyl-CoA + OPC6-CoA <-> CoA + 3-Oxo-OPC8-CoA  (cytosol)

14. rxn07685, EC 2.3.1.9, 2.3.1.16
   Acetyl-CoA + OPC4-CoA <-> CoA + 3-Oxo-OPC6-CoA  (cytosol)

15. rxn07689, EC 2.3.1.9, 2.3.1.16
   Acetyl-CoA + (+)-7-Isojasmonic acid CoA <-> CoA + 3-Oxo-OPC4-CoA  (cytosol)

16. rxn07727, EC 2.3.1.9, 2.3.1.16
   Acetyl-CoA + (4Z,7Z,10Z,13Z,16Z,19Z)-Docosahexaenoyl-CoA <-> CoA + (6Z,9Z,12Z,15Z,18Z,21Z)-3-Oxotetracosahexa-6,9,12,15,18,21-enoyl-CoA  (cytosol)

17. rxn07743, EC 2.3.1.9, 2.3.1.16
   Acetyl-CoA + (4Z,7Z,10Z,13Z,16Z)-Docosapentaenoyl-CoA <-> CoA + (6Z,9Z,12Z,15Z,18Z)-3-Oxotetracosapenta-6,9,12,15,18-enoyl-CoA  (cytosol)

18. 7-methyl-3-oxo-6-octenoyl-CoA:acetyl-CoA C-acyltransferase, EC 2.3.1.9, 2.3.1.16
   CoA + 7-Methyl-3-oxo-6-octenoyl-CoA <-> Acetyl-CoA + 5-Methylhex-4-enoyl-CoA  (cytosol)

19. 3-methylcrotonyl-CoA:acetyl-CoA C-acyltransferase, EC 2.3.1.9, 2.3.1.16
   CoA + 5-Methyl-3-oxo-4-hexenoyl-CoA <-> H+ + Acetyl-CoA + Dimethylacryloyl-CoA  (cytosol)

20. L-Leucine:2-oxoglutarate aminotransferase, EC 2.6.1.42
   2-Oxoglutarate + L-Leucine <-> L-Glutamate + 4MOP  (cytosol)
   Genes: NZ_CP028918_1_3520090_3519260

21. L-Valine:2-oxoglutarate aminotransferase, EC 2.6.1.42
   2-Oxoglutarate + L-Valine <-> L-Glutamate + 3-Methyl-2-oxobutanoate  (cytosol)
   Genes: NZ_CP028918_1_3520090_3519260

22. L-Isoleucine:2-oxoglutarate aminotransferase, EC 2.6.1.42
   2-Oxoglutarate + L-Isoleucine <-> L-Glutamate + 3MOP  (cytosol)
   Genes: NZ_CP028918_1_3520090_3519260

23. (S)-3-methyl-2-oxopentanoate:NAD+ 2-oxidoreductase (CoA-methylbutanoylating), EC 1.2.1.25
   NAD + CoA + 3MOP -> CO2 + NADH + 2-Methylbutyryl-CoA  (cytosol)
   Genes: NZ_CP028918_1_1259404_1258487 or NZ_CP028918_1_2249053_2250015

24. 3-methyl-2-oxobutanoate:NAD+ oxidoreductase (CoA-mehtylpropanoylating), EC 1.2.1.25
   NAD + CoA + 3-Methyl-2-oxobutanoate -> CO2 + NADH + Isobutyryl-CoA  (cytosol)
   Genes: NZ_CP028918_1_1259404_1258487 or NZ_CP028918_1_2249053_2250015

25. 4-methyl-2-oxopentanoate:NAD+ oxidoreductase (CoA-mehtylpropanoylating), EC 1.2.1.25
   NAD + CoA + 4MOP -> CO2 + NADH + Isovaleryl-CoA  (cytosol)
   Genes: NZ_CP028918_1_1259404_1258487 or NZ_CP028918_1_2249053_2250015

26. (S)-3-Hydroxybutanoyl-CoA hydro-lyase, EC 4.2.1.55
   (S)-3-Hydroxybutyryl-CoA <-> H2O + Crotonyl-CoA  (cytosol)

27. (3R)-3-Hydroxybutanoyl-CoA hydro-lyase, EC 4.2.1.55
   (R)-3-Hydroxybutanoyl-CoA <-> H2O + Crotonyl-CoA  (cytosol)

28. rxn03874, EC 4.2.1.55
   H2O + H+ + Crotonyl-CoA <-> 3-Hydroxybutanoyl-CoA  (cytosol)

29. 2-methyl-branched-chain-acyl-CoA:NAD+ 2-oxidoreductase, EC 1.3.8.5, 1.3.1.52
   H+ + NADH + Tiglyl-CoA -> NAD + 2-Methylbutyryl-CoA  (cytosol)

30. acetyl-CoA C-acyltransferase, putative / 3-ketoacyl-CoA thiolase, putative, EC 2.3.1.9, 2.3.1.16
   CoA + 3alpha,7alpha-Dihydroxy-5beta-24-oxocholestanoyl-CoA -> Propionyl-CoA + Chenodeoxyglycocholoyl-CoA  (cytosol)

31. 3-ketoacyl-CoA thiolase, EC 2.3.1.9, 2.3.1.16
   CoA + 3-Oxostearoyl-CoA -> H+ + Acetyl-CoA + Palmitoyl-CoA  (cytosol)

Subsystem: L-isoleucine degradation I